Pyrimidine catabolism in Bacteroides acidifaciens ERR2221211
Subsystem of AGORA2 Bacteroides acidifaciens ERR2221211, a genome-scale metabolic model of Bacteroides acidifaciens ERR2221211, version 2.01. It holds 9 reactions and 6 genes.

- dCMP + H2O + H+ ⇌ dUMP + Ammonium in the cytosol. DCMP Deaminase (EC 3.5.4.12), encoded by ERR2221211.contigs.RAST.CDS.629.
- dUMP + H2O → Deoxyuridine + phosphate in the cytosol. 5-Nucleotidase (dUMP) (EC 3.1.3.5, 3.1.3.89), encoded by (ERR2221211.contigs.RAST.CDS.319 or ERR2221211.contigs.RAST.CDS.318) or ERR2221211.contigs.RAST.CDS.4056.
- dUTP + H2O → dUMP + H+ + Diphosphate in the cytosol. DUTP Diphosphatase (EC 3.6.1.-, 3.6.1.23, 3.6.1.9), encoded by ERR2221211.contigs.RAST.CDS.4670.
- H2O + UMP → phosphate + Uridine in the cytosol. 5-Nucleotidase (UMP) (EC 3.1.3.5), encoded by ERR2221211.contigs.RAST.CDS.319 or ERR2221211.contigs.RAST.CDS.318.
- dCMP + H2O → Deoxycytidine + phosphate in the cytosol. 5-Nucleotidase (dCMP) (EC 3.1.3.5, 3.1.3.89), encoded by ERR2221211.contigs.RAST.CDS.318 or ERR2221211.contigs.RAST.CDS.319.
- Deoxycytidine + H2O + H+ → Deoxyuridine + Ammonium in the cytosol. Deoxycytidine Deaminase (EC 3.5.4.5), encoded by ERR2221211.contigs.RAST.CDS.3111.
- CMP + H2O → Cytidine + phosphate in the cytosol. 5-Nucleotidase (CMP) (EC 3.1.3.5, 3.1.3.91), encoded by ERR2221211.contigs.RAST.CDS.318 or ERR2221211.contigs.RAST.CDS.319.
- Cytidine + H2O + H+ → Ammonium + Uridine in the cytosol. Cytidine Deaminase (EC 3.5.4.5), encoded by ERR2221211.contigs.RAST.CDS.3111.
- dTMP + H2O → phosphate + Thymidine in the cytosol. 5-Nucleotidase (dTMP) (EC 3.1.3.35, 3.1.3.5, 3.1.3.89), encoded by ERR2221211.contigs.RAST.CDS.319 or ERR2221211.contigs.RAST.CDS.318.